Organism: Beta vulgaris
Source: MapMan bin assignment (PLAZA 5.0)

Genes assigned to this bin (1):
- EL10Ac7g16875

MapMan bin: Protein modification > glycosylation > O-linked glycosylation > serine/threonine O-linked glycosylation > O-fucosyltransferase (SPY)
Identifier: 18.1.2.2.1
Parent bin: Protein modification > glycosylation > O-linked glycosylation > serine/threonine O-linked glycosylation
